Adenosylcobalamin biosynthesis in Gelidibacter sediminis

Class: Cofactor biosynthesis. Proteins placed by automatic annotation (unreviewed entries).

Sub-pathway: adenosylcobalamin from cob(II)yrinate a,c-diamide
Step 2 of 7: corrinoid adenosyltransferase (EC 2.5.1.17). Genes: BXY82_2705 (A0A4R7PJ17)
  2 cob(II)alamin + reduced [electron-transfer flavoprotein] + 2 ATP = 2 adenosylcob(III)alamin + 2 triphosphate + oxidized [electron-transfer flavoprotein] + 3 H(+) [RHEA:28671]
  2 cob(II)yrinate a,c diamide + reduced [electron-transfer flavoprotein] + 2 ATP = 2 adenosylcob(III)yrinate a,c-diamide + 2 triphosphate + oxidized [electron-transfer flavoprotein] + 3 H(+) [RHEA:11528]
